Lipoprotein biosynthesis (diacylglyceryl transfer) in Quadrisphaera setariae

Class: Protein modification. Proteins placed by automatic annotation (unreviewed entries).

Member: phosphatidylglycerol--prolipoprotein diacylglyceryl transferase (EC 2.5.1.145). Genes: lgt (FMM08_04440, A0A5C8ZHY5)
  L-cysteinyl-[prolipoprotein] + a 1,2-diacyl-sn-glycero-3-phospho-(1'-sn-glycerol) = an S-1,2-diacyl-sn-glyceryl-L-cysteinyl-[prolipoprotein] + sn-glycerol 1-phosphate + H(+) [RHEA:56712]
